MapMan bin: RNA biosynthesis > organelle machinery > RNA polymerase activities > plastid-encoded RNA polymerase (PEP) complex > regulatory co-factor components > FSD2-interacting component PRDA1
Species: Marchantia polymorpha
Database: MapMan bin assignment (PLAZA 5.0)
Identifier: 15.6.1.2.3.10
Parent bin: RNA biosynthesis > organelle machinery > RNA polymerase activities > plastid-encoded RNA polymerase (PEP) complex > regulatory co-factor components

Genes assigned to this bin (1):
- Mapoly0125s0038
